EMBL GEMs Colwellia psychrerythraea 34H 34H BAA 681: Cofactor and Prosthetic Group Biosynthesis
Organism: Colwellia psychrerythraea 34H 34H BAA 681
145 reactions and 136 genes.
The model file names no subsystems; reactions are grouped by the subsystem or pathway that their identifiers have in BiGG, VMH, KEGG or MetaCyc, so a group may be only a fragment of its pathway.

1. 4-amino-4-deoxychorismate synthase (ADCS), EC 2.6.1.85
   Chorismate + L-Glutamine => 4-amino-4-deoxychorismate + L-Glutamate  (cytosol)
   Genes: WP_011041488.1 and WP_011044368.1

2. 4-aminobenzoate synthase (ADCL), EC 4.1.3.38
   4-amino-4-deoxychorismate => 4-Aminobenzoate + H+ + Pyruvate  (cytosol)
   Genes: WP_011043114.1 or WP_011043115.1

3. Dihydropteroate synthase (DHPS2), EC 2.5.1.15
   4-Aminobenzoate + 6-hydroxymethyl-dihydropterin pyrophosphate => Dihydropteroate + Diphosphate  (cytosol)
   Genes: WP_011044211.1

4. Dihydrofolate synthase (DHFS), EC 6.3.2.17
   ATP + Dihydropteroate + L-Glutamate => ADP + 7,8-Dihydrofolate + H+ + Phosphate  (cytosol)
   Genes: WP_011044550.1

5. Dihydrofolate reductase (DHFR), EC 1.5.1.3
   7,8-Dihydrofolate + H+ + NADPH <=> NADP+ + 5,6,7,8-Tetrahydrofolate  (cytosol)
   Genes: WP_011045234.1

6. 1-deoxy-D-xylulose 5-phosphate synthase (DXPS), EC 2.2.1.7
   Glyceraldehyde 3-phosphate + H+ + Pyruvate => CO2 + 1-deoxy-D-xylulose 5-phosphate  (cytosol)
   Genes: WP_011041926.1

7. 1-deoxy-D-xylulose reductoisomerase (DXPRIi), EC 1.1.1.267
   1-deoxy-D-xylulose 5-phosphate + H+ + NADPH => 2-C-methyl-D-erythritol 4-phosphate + NADP+  (cytosol)
   Genes: WP_011042395.1

8. 2-C-methyl-D-erythritol 4-phosphate cytidylyltransferase (MEPCT), EC 2.7.7.60
   2-C-methyl-D-erythritol 4-phosphate + CTP + H+ => 4-(cytidine 5'-diphospho)-2-C-methyl-D-erythritol + Diphosphate  (cytosol)
   Genes: WP_011041910.1

9. 4-(cytidine 5'-diphospho)-2-C-methyl-D-erythritol kinase (CDPMEK), EC 2.7.1.148
   4-(cytidine 5'-diphospho)-2-C-methyl-D-erythritol + ATP => 2-phospho-4-(cytidine 5'-diphospho)-2-C-methyl-D-erythritol + ADP + H+  (cytosol)
   Genes: WP_011044316.1

10. 2-C-methyl-D-erythritol 2,4-cyclodiphosphate synthase (MECDPS), EC 4.6.1.12
   2-phospho-4-(cytidine 5'-diphospho)-2-C-methyl-D-erythritol => 2-C-methyl-D-erythritol 2,4-cyclodiphosphate + CMP  (cytosol)
   Genes: WP_011041911.1

11. 2C-methyl-D-erythritol 2,4 cyclodiphosphate dehydratase (MECDPDH2)
   2-C-methyl-D-erythritol 2,4-cyclodiphosphate + NADH => 1-hydroxy-2-methyl-2-(E)-butenyl 4-diphosphate + H2O + NAD+  (cytosol)
   Genes: WP_011044983.1

12. 1-hydroxy-2-methyl-2-(E)-butenyl 4-diphosphate reductase (dmpp) (DMPPS), EC 1.17.1.2
   H+ + 1-hydroxy-2-methyl-2-(E)-butenyl 4-diphosphate + NADH => Dimethylallyl diphosphate + H2O + NAD+  (cytosol)
   Genes: WP_011042048.1 or WP_011043149.1

13. Dimethylallyltranstransferase (DMATT), EC 2.5.1.1
   Dimethylallyl diphosphate + Isopentenyl diphosphate => Geranyl diphosphate + Diphosphate  (cytosol)
   Genes: WP_011041927.1

14. Geranyltranstransferase (GRTT), EC 2.5.1.10
   Geranyl diphosphate + Isopentenyl diphosphate => Farnesyl diphosphate + Diphosphate  (cytosol)
   Genes: WP_011041927.1

15. Heme O synthase (HEMEOS), EC 2.5.1.-
   Farnesyl diphosphate + H2O + Protoheme => Heme O + Diphosphate  (cytosol)
   Genes: WP_011041103.1

16. Octaprenyl pyrophosphate synthase (OCTDPS), EC 2.5.1.90
   Farnesyl diphosphate + 5 Isopentenyl diphosphate => All-trans-Octaprenyl diphosphate + 5 Diphosphate  (cytosol)
   Genes: WP_011045242.1

17. 1,4-dihydroxy-2-naphthoate octaprenyltransferase (DHNAOT4), EC 2.5.1.74
   1,4-Dihydroxy-2-naphthoate + H+ + All-trans-Octaprenyl diphosphate => 2-Demethylmenaquinol 8 + CO2 + Diphosphate  (cytosol)

18. S-adenosylmethione:2-demthylmenaquinole methyltransferase (menaquinone 8) (AMMQLT8), EC 2.1.1.163
   2-Demethylmenaquinol 8 + S-Adenosyl-L-methionine => S-Adenosyl-L-homocysteine + H+ + Menaquinol 8  (cytosol)
   Genes: WP_011041167.1

19. Hydroxybenzoate octaprenyltransferase (HBZOPT), EC 2.5.1.39
   4-Hydroxybenzoate + All-trans-Octaprenyl diphosphate => 3-Octaprenyl-4-hydroxybenzoate + Diphosphate  (cytosol)
   Genes: WP_011041001.1

20. Octaprenyl-hydroxybenzoate decarboxylase (OPHBDC), EC 4.1.1.98
   3-Octaprenyl-4-hydroxybenzoate + H+ => 2-Octaprenylphenol + CO2  (cytosol)
   Genes: WP_041736529.1

21. 2-Octaprenylphenol hydroxylase (OPHHX)
   2-Octaprenylphenol + 0.5 O2 => 2-Octaprenyl-6-hydroxyphenol  (cytosol)
   Genes: WP_011041169.1

22. Undecaprenyl diphosphate synthase (UDCPDPS), EC 2.5.1, 2.5.1.31, 2.5.1.
   Farnesyl diphosphate + 8 Isopentenyl diphosphate => 8 Diphosphate + Undecaprenyl diphosphate  (cytosol)
   Genes: WP_011042393.1

23. 1-hydroxy-2-methyl-2-(E)-butenyl 4-diphosphate reductase (ipdp) (IPDPS), EC 1.17.1.2
   H+ + 1-hydroxy-2-methyl-2-(E)-butenyl 4-diphosphate + NADH => H2O + Isopentenyl diphosphate + NAD+  (cytosol)
   Genes: WP_011042048.1 or WP_011043149.1

24. 2C-methyl-D-erythritol 2,4 cyclodiphosphate dehydratase (MECDPDH5)
   2-C-methyl-D-erythritol 2,4-cyclodiphosphate + 2 Flavodoxin reduced + H+ => 2 Flavodoxin semi oxidized + 1-hydroxy-2-methyl-2-(E)-butenyl 4-diphosphate + H2O  (cytosol)
   Genes: (WP_011042412.1 and WP_011044983.1) or (WP_011044832.1 and WP_011044983.1)

25. Pyridoxine 5'-phosphate synthase (PDX5PS)
   1-deoxy-D-xylulose 5-phosphate + NAD+ + O-Phospho-4-hydroxy-L-threonine => CO2 + H+ + 2 H2O + NADH + Pyridoxine 5'-phosphate + Phosphate  (cytosol)
   Genes: WP_011044855.1 and WP_011045254.1

26. Pyridoxine 5'-phosphate oxidase (PDX5POi), EC 1.4.3.5
   O2 + Pyridoxine 5'-phosphate => Hydrogen peroxide + Pyridoxal 5'-phosphate  (cytosol)
   Genes: WP_011041891.1

27. D-alanine transaminase (ALATA_D2)
   D-Alanine + Pyridoxal 5'-phosphate => Pyridoxamine 5'-phosphate + Pyruvate  (cytosol)
   Genes: WP_011041578.1

28. Pyridoxamine 5'-phosphate oxidase (PYAM5PO), EC 1.4.3.5
   H2O + O2 + Pyridoxamine 5'-phosphate => Hydrogen peroxide + Ammonium + Pyridoxal 5'-phosphate  (cytosol)
   Genes: WP_011041891.1

29. Alanine transaminase (ALATA_L2)
   L-Alanine + Pyridoxal 5'-phosphate => Pyridoxamine 5'-phosphate + Pyruvate  (cytosol)
   Genes: WP_011041578.1

30. Thiazole phosphate synthesis (THZPSN)
   ATP + L-Cysteine + 1-deoxy-D-xylulose 5-phosphate + L-Tyrosine => 4-Methyl-5-(2-phosphoethyl)-thiazole + L-Alanine + AMP + CO2 + H+ + H2O + Diphosphate + 4-Hydroxy-benzyl alcohol  (cytosol)
   Genes: WP_011041127.1 or WP_011042369.1

31. Thiamine-phosphate diphosphorylase (TMPPP), EC 2.5.1.3
   2-Methyl-4-amino-5-hydroxymethylpyrimidine diphosphate + 4-Methyl-5-(2-phosphoethyl)-thiazole + H+ => Diphosphate + Thiamin monophosphate  (cytosol)
   Genes: WP_011041128.1

32. Thiamine-phosphate kinase (TMPK), EC 2.7.4.16
   ATP + Thiamin monophosphate => ADP + Thiamine diphosphate  (cytosol)
   Genes: WP_011041932.1 or WP_011042369.1

33. Thiamin pyrophosphatase (TDP), EC 3.6.1.15
   H2O + Thiamine diphosphate => H+ + Phosphate + Thiamin monophosphate  (cytosol)
   Genes: WP_081428731.1

34. Gamma-glutamylcysteine synthetase (GLUCYS), EC 6.3.2.2
   ATP + L-Cysteine + L-Glutamate => ADP + Gamma-L-Glutamyl-L-cysteine + H+ + Phosphate  (cytosol)
   Genes: WP_011044814.1

35. Glutathione synthetase (GTHS), EC 6.3.2.3
   ATP + Gamma-L-Glutamyl-L-cysteine + Glycine => ADP + Reduced glutathione + H+ + Phosphate  (cytosol)
   Genes: WP_011042090.1

36. Formaldehyde glutathione ligase (spontaneous) (FALGTHLs), EC 4.4.1.22
   Formaldehyde + Reduced glutathione <=> Hydroxymethylglutathione  (cytosol)
   Genes: none (spontaneous)

37. Formaldehyde dehydrogenase (FALDH2), EC 1.1.1, 1.1.1.284
   Hydroxymethylglutathione + NAD+ <=> S-Formylglutathione + H+ + NADH  (cytosol)
   Genes: WP_011041666.1

38. S-Formylglutathione hydralase (SFGTHi), EC 3.1.2.12
   S-Formylglutathione + H2O => Formate + Reduced glutathione + H+  (cytosol)
   Genes: WP_011041668.1

39. Glutathione oxidoreductase (GTHOr), EC 1.8.1.7
   Oxidized glutathione + H+ + NADPH <=> 2 Reduced glutathione + NADP+  (cytosol)
   Genes: WP_011045703.1

40. Glutamyl-tRNA synthetase (GLUTRS), EC 6.1.1.24
   ATP + L-Glutamate + TRNA (Glu) => AMP + L-Glutamyl-tRNA(Glu) + Diphosphate  (cytosol)
   Genes: WP_011043999.1 or WP_011045038.1

41. Glutamyl-tRNA reductase (GLUTRR), EC 1.2.1.70
   L-Glutamyl-tRNA(Glu) + H+ + NADPH => L-Glutamate 1-semialdehyde + NADP+ + TRNA (Glu)  (cytosol)
   Genes: WP_011044314.1

42. Glutamate-1-semialdehyde aminotransferase (G1SAT), EC 5.4.3.8
   L-Glutamate 1-semialdehyde <=> 5-Amino-4-oxopentanoate  (cytosol)
   Genes: WP_011042175.1 or WP_011044347.1 or WP_011045357.1

43. Porphobilinogen synthase (PPBNGS), EC 4.2.1.24
   2 5-Amino-4-oxopentanoate => H+ + 2 H2O + Porphobilinogen  (cytosol)
   Genes: WP_011041044.1

44. Hydroxymethylbilane synthase (HMBS), EC 4.3.1.8
   H2O + 4 Porphobilinogen => Hydroxymethylbilane + 4 Ammonium  (cytosol)
   Genes: WP_011040949.1

45. Uroporphyrinogen-III synthase (UPP3S), EC 4.2.1.75
   Hydroxymethylbilane => H2O + Uroporphyrinogen III  (cytosol)
   Genes: WP_011040948.1

46. Uroporphyrinogen methyltransferase (UPP3MT), EC 2.1.1.107
   2 S-Adenosyl-L-methionine + Uroporphyrinogen III => 2 S-Adenosyl-L-homocysteine + Dihydrosirohydrochlorin + H+  (cytosol)
   Genes: WP_011040947.1 or WP_011044959.1

47. Sirohydrochlorin dehydrogenase (NAD) (SHCHD2), EC 1.3.1.76
   Dihydrosirohydrochlorin + NAD+ => H+ + NADH + Sirohydrochlorin  (cytosol)
   Genes: WP_011044959.1

48. Sirohydrochlorin ferrochelatase (SHCHF), EC 4.99.1.4
   Fe2+ + Sirohydrochlorin => 3 H+ + Siroheme  (cytosol)
   Genes: WP_011044959.1

49. Uroporphyrinogen decarboxylase (uroporphyrinogen III) (UPPDC1), EC 4.1.1.37
   4 H+ + Uroporphyrinogen III => 4 CO2 + Coproporphyrinogen III  (cytosol)
   Genes: WP_011041309.1

50. Coproporphyrinogen oxidase (O2 required) (CPPPGO), EC 1.3.3.3
   Coproporphyrinogen III + 2 H+ + O2 => 2 CO2 + 2 H2O + Protoporphyrinogen IX  (cytosol)
   Genes: WP_085961208.1

51. Protoporphyrinogen oxidase (aerobic) (PPPGO), EC 1.3.3.4
   1.5 O2 + Protoporphyrinogen IX => 3 H2O + Protoporphyrin  (cytosol)
   Genes: WP_011044311.1 or WP_085961210.1

52. Ferrochelatase (FCLT), EC 4.99.1.1
   Fe2+ + Protoporphyrin => 2 H+ + Protoheme  (cytosol)
   Genes: WP_011041882.1

53. Oxygen Independent coproporphyrinogen-III oxidase (CPPPGO2), EC 1.3.99.22
   2 S-Adenosyl-L-methionine + Coproporphyrinogen III => 2 CO2 + 2 5'-Deoxyadenosine + 2 L-Methionine + Protoporphyrinogen IX  (cytosol)
   Genes: WP_011043234.1 or WP_011044422.1 or WP_011045542.1

54. 5'-deoxyadenosine nuclosidase (5DOAN)
   5'-Deoxyadenosine + H2O => 5'-deoxyribose + Adenine  (cytosol)
   Genes: WP_011045468.1

55. O-Phospho-4-hydroxy-L-threonine:2-oxoglutarate aminotransferase (OHPBAT), EC 2.6.1.52
   L-Glutamate + 2-Oxo-3-hydroxy-4-phosphobutanoate <=> 2-Oxoglutarate + O-Phospho-4-hydroxy-L-threonine  (cytosol)
   Genes: WP_011043146.1

56. 4-Hydroxy-L-threonine synthase (4HTHRS), EC 4.2.3.1
   H2O + O-Phospho-4-hydroxy-L-threonine => 4-Hydroxy-L-threonine + Phosphate  (cytosol)
   Genes: WP_011045020.1

57. 4-Hydroxy-L-threonine kinase (4HTHRK), EC 2.7.1
   4-Hydroxy-L-threonine + ATP => ADP + H+ + O-Phospho-4-hydroxy-L-threonine  (cytosol)
   Genes: WP_011045021.1

58. S-adenosylmethione:2-demethylmenaquinone methyltransferase (AMMQT8_2)
   2-Demethylmenaquinone 8 + S-Adenosyl-L-methionine => S-Adenosyl-L-homocysteine + H+ + Menaquinone 8  (cytosol)
   Genes: WP_011041167.1 or WP_011045104.1

59. L-aspartate oxidase (ASPO4)
   L-Aspartate + Menaquinone 8 => H+ + Iminoaspartate + Menaquinol 8  (cytosol)
   Genes: WP_011044866.1

60. Quinolinate synthase (QULNS), EC 2.5.1.72
   Dihydroxyacetone phosphate + Iminoaspartate => 2 H2O + Phosphate + Quinolinate  (cytosol)
   Genes: WP_011042566.1

61. Nicotinate-nucleotide diphosphorylase (carboxylating) (NNDPR), EC 2.4.2.19
   2 H+ + 5-Phospho-alpha-D-ribose 1-diphosphate + Quinolinate => CO2 + Nicotinate D-ribonucleotide + Diphosphate  (cytosol)
   Genes: WP_011045532.1

62. 4-amino-2-methyl-5-phosphomethylpyrimidine synthetase (AMPMS)
   5-amino-1-(5-phospho-D-ribosyl)imidazole + H2O => 4-Amino-2-methyl-5-phosphomethylpyrimidine + 2 Formate + 4 H+  (cytosol)
   Genes: WP_011041124.1

63. Phosphomethylpyrimidine kinase (PMPK), EC 2.7.4.7
   4-Amino-2-methyl-5-phosphomethylpyrimidine + ATP => 2-Methyl-4-amino-5-hydroxymethylpyrimidine diphosphate + ADP  (cytosol)

64. 2-Methyl-4-amino-5-hydroxymethylpyrimidine diphosphatase (2MAHMP)
   2-Methyl-4-amino-5-hydroxymethylpyrimidine diphosphate + H2O => 4-Amino-2-methyl-5-phosphomethylpyrimidine + H+ + Phosphate  (cytosol)
   Genes: WP_081428731.1

65. 4-amino-2-methyl-5-phosphomethylpyrimidine synthetase (AMPMS2)
   5-amino-1-(5-phospho-D-ribosyl)imidazole + H2O + NAD+ => 4-Amino-2-methyl-5-phosphomethylpyrimidine + 2 Formate + 3 H+ + NADH  (cytosol)
   Genes: WP_011041124.1

66. Aspartate 1-decarboxylase (ASP1DC), EC 4.1.1.15
   L-Aspartate + H+ => Beta-Alanine + CO2  (cytosol)
   Genes: WP_011041850.1

67. Pantothenate synthase (PANTS), EC 6.3.2.1
   Beta-Alanine + ATP + (R)-Pantoate => AMP + H+ + (R)-Pantothenate + Diphosphate  (cytosol)
   Genes: WP_011045044.1

68. Pantothenate kinase (PNTK), EC 2.7.1.33
   ATP + (R)-Pantothenate => D-4'-Phosphopantothenate + ADP + H+  (cytosol)
   Genes: WP_011045469.1

69. Phosphopantothenate-cysteine ligase (PPNCL2), EC 6.3.2.5
   D-4'-Phosphopantothenate + CTP + L-Cysteine => N-((R)-4-Phosphopantothenoyl)-L-cysteine + CMP + H+ + Diphosphate  (cytosol)
   Genes: WP_011041057.1

70. Phosphopantothenoylcysteine decarboxylase (PPCDC), EC 4.1.1.36
   N-((R)-4-Phosphopantothenoyl)-L-cysteine + H+ => CO2 + Pantetheine 4'-phosphate  (cytosol)
   Genes: WP_011041057.1

71. Pantetheine-phosphate adenylyltransferase (PTPATi), EC 2.7.7.3
   ATP + H+ + Pantetheine 4'-phosphate => Dephospho-CoA + Diphosphate  (cytosol)
   Genes: WP_085961184.1

72. Dephospho-CoA kinase (DPCOAK), EC 2.7.1.24
   ATP + Dephospho-CoA => ADP + CoA + H+  (cytosol)
   Genes: WP_011043544.1 or WP_011045179.1

73. L-aspartate oxidase (ASPO3)
   L-Aspartate + Ubiquinone-8 => H+ + Iminoaspartate + Ubiquinol-8  (cytosol)
   Genes: WP_011044866.1

74. L-aspartate oxidase (ASPO5), EC 1.5.99
   L-Aspartate + Fumarate => H+ + Iminoaspartate + Succinate  (cytosol)
   Genes: WP_011044866.1

75. L-aspartate oxidase (ASPO6), EC 1.4.3.16
   L-Aspartate + O2 => H+ + Hydrogen peroxide + Iminoaspartate  (cytosol)
   Genes: WP_011044866.1

76. Biotin synthase (ala-L producing) (BTS2)
   L-Cysteine + Dethiobiotin => L-Alanine + Biotin + 2 H+  (cytosol)
   Genes: WP_041737660.1

77. Biotin synthase (BTS3r), EC 2.8.1.6
   Dethiobiotin + 2 Sulfur <=> Biotin + Hydrogen sulfide  (cytosol)

78. Biotin synthase (BTS4), EC 2.8.1.6
   S-Adenosyl-L-methionine + Dethiobiotin + Sulfur => Biotin + 5'-Deoxyadenosine + H+ + L-Methionine  (cytosol)
   Genes: WP_041737660.1

79. Cobinamide adenyltransferase (CBIAT), EC 2.5.1.17
   ATP + Cobinamide + H+ <=> Adenosyl cobinamide + Inorganic triphosphate  (cytosol)
   Genes: WP_011041985.1 or WP_011042001.1

80. Cob(I)alamin adenosyltransferase (CBLAT), EC 2.5.1.17
   ATP + Cob(I)alamin + H+ <=> Adenosylcobalamin + Inorganic triphosphate  (cytosol)
   Genes: WP_011041985.1 or WP_011042001.1

81. Cobinamide adenyltransferase (CBIAT_DELETE)
   ATP + Cobinamide + H2O => Adenosyl cobinamide + Phosphate + Diphosphate  (cytosol)
   Genes: WP_011042001.1

82. Cob(I)alamin adenosyltransferase (CBLAT_DELETE), EC 2.5.1.17
   ATP + Cob(I)alamin + H2O => Adenosylcobalamin + Phosphate + Diphosphate  (cytosol)
   Genes: WP_011042001.1

83. Chorismate pyruvate lyase (CHRPL), EC 4.1.3.40
   Chorismate => 4-Hydroxybenzoate + Pyruvate  (cytosol)
   Genes: WP_041736524.1

84. Cyclic pyranopterin monophosphate synthase (CPMPS), EC 4.1.99.18
   GTP + H2O => Cyclic pyranopterin monophosphate + Diphosphate  (cytosol)
   Genes: WP_011045361.1 and WP_011045364.1

85. Molybdopterin synthase (MPTS)
   Cyclic pyranopterin monophosphate + Cu2+ + 2 MoaD Protein with thiocarboxylate => 5 H+ + 2 MoaD Protein with carboxylate + Molybdopterin  (cytosol)
   Genes: WP_011045365.1 and WP_011045366.1

86. Molybdopterin synthase sulfurylase (MPTSS)
   ATP + H+ + MoaD Protein with carboxylate => MoaD Protein with bound AMP + Diphosphate  (cytosol)
   Genes: WP_011043031.1

87. MoaD sulfuration (nadh, assumed) (MOADSUx)
   IscS with bound sulfur + MoaD Protein with bound AMP + NADH => AMP + IscS sulfur acceptor protein + MoaD Protein with thiocarboxylate + NAD+  (cytosol)
   Genes: WP_011041969.1 and WP_011045365.1

88. ISC Cysteine desulfuration (ICYSDS)
   L-Cysteine + IscS sulfur acceptor protein => L-Alanine + IscS with bound sulfur  (cytosol)
   Genes: WP_011041687.1 or WP_011041969.1

89. ISC [2Fe-2S] regeneration (I2FE2SR)
   [2Fe-1S] desulfurated iron-sulfur cluster + IscS with bound sulfur + IscU scaffold protein => 4 H+ + IscS sulfur acceptor protein + IscU with bound [2Fe-2S] cluster  (cytosol)
   Genes: WP_011041969.1 and WP_011041970.1

90. ISC [2Fe-2S] Synthesis II (I2FE2SS2)
   FADH2 + 2 Fe2+ + 2 IscS with bound sulfur + IscU with bound [2Fe-2S] cluster => FAD + 6 H+ + 2 IscS sulfur acceptor protein + IscU with two bound [2Fe-2S] clusters  (cytosol)
   Genes: WP_011040950.1 and WP_011041969.1 and WP_011041970.1

91. ISC [4Fe-4S] Reduction (I4FE4SR)
   FADH2 + 2 H+ + IscU with two bound [2Fe-2S] clusters => FAD + IscU with bound [4Fe-4S] cluster  (cytosol)
   Genes: WP_011041970.1

92. ISC [4Fe-4S] Transfer (I4FE4ST)
   4 H+ + IscU with bound [4Fe-4S] cluster => [4Fe-4S] iron-sulfur cluster + IscU scaffold protein  (cytosol)
   Genes: WP_011041970.1 and WP_011041971.1

93. Lipoate synthase (LIPOS)
   [4Fe-4S] iron-sulfur cluster + 2 S-Adenosyl-L-methionine + H+ + NAD+ + Octanoate (protein bound) => [2Fe-2S] iron-sulfur cluster + 2 5'-Deoxyadenosine + 2 Fe2+ + Lipoate (protein bound) + 2 L-Methionine + NADH  (cytosol)
   Genes: WP_011042541.1

94. Biotin synthase (BTS5)
   [2Fe-2S] iron-sulfur cluster + S-Adenosyl-L-methionine + Dethiobiotin => [2Fe-1S] desulfurated iron-sulfur cluster + Biotin + 5'-Deoxyadenosine + H+ + L-Methionine  (cytosol)
   Genes: WP_041737660.1

95. ISC [2Fe-2S] Transfer (I2FE2ST)
   4 H+ + IscU with bound [2Fe-2S] cluster => [2Fe-2S] iron-sulfur cluster + IscU scaffold protein  (cytosol)
   Genes: WP_011041970.1 and WP_011041971.1

96. Molybdopterin adenylyltransferase (MPTAT), EC 2.7.7.75
   ATP + H+ + Molybdopterin => Adenylated molybdopterin + Diphosphate  (cytosol)
   Genes: WP_011045363.1

97. Bis-molybdenum cofactor synthase (BMOCOS)
   Molybdenum cofactor + Adenylated molybdopterin => AMP + Bis-molybdenum cofactor + Cu2+  (cytosol)
   Genes: WP_011045360.1

98. Bis-molybdopterin guanine dinucleotide synthase (single GDP) (BMOGDS1)
   Bis-molybdenum cofactor + GTP + H+ => Bis-molybdopterin mono-guanine dinucleotide + Diphosphate  (cytosol)

99. Bis-molybdopterin guanine dinucleotide synthase (BMOGDS2)
   Bis-molybdopterin mono-guanine dinucleotide + GTP + H+ => Bis-molybdopterin guanine dinucleotide + Diphosphate  (cytosol)

100. Molybdenum cofactor synthase (MOCOS)
   2 H+ + Molybdate + Adenylated molybdopterin => AMP + Cu2+ + H2O + Molybdenum cofactor  (cytosol)
   Genes: WP_011045360.1

101. 3,4-Dihydroxy-2-butanone-4-phosphate synthase (DB4PS), EC 4.1.99.12
   D-Ribulose 5-phosphate => 3,4-dihydroxy-2-butanone 4-phosphate + Formate + H+  (cytosol)
   Genes: WP_011041582.1 or WP_011042648.1

102. Riboflavin synthase (RBFSa), EC 2.5.1.78
   4-(1-D-Ribitylamino)-5-aminouracil + 3,4-dihydroxy-2-butanone 4-phosphate => 6,7-Dimethyl-8-(1-D-ribityl)lumazine + 2 H2O + Phosphate  (cytosol)
   Genes: WP_011042367.1

103. Riboflavin synthase (RBFSb), EC 2.5.1.9
   2 6,7-Dimethyl-8-(1-D-ribityl)lumazine => 4-(1-D-Ribitylamino)-5-aminouracil + Riboflavin  (cytosol)
   Genes: WP_011041581.1 or WP_011042367.1

104. Flavin reductase (FLVR), EC 1.5.1.41
   H+ + NADPH + Riboflavin => NADP+ + Reduced riboflavin  (cytosol)
   Genes: WP_011041053.1 or (WP_011045484.1 and WP_011045485.1)

105. Flavin reductase (NAD) (FLVRx), EC 1.5.1.41
   H+ + NADH + Riboflavin => NAD+ + Reduced riboflavin  (cytosol)
   Genes: WP_011041053.1

106. Riboflavin kinase (RBFK), EC 2.7.1.26
   ATP + Riboflavin => ADP + FMN + H+  (cytosol)
   Genes: WP_011042018.1

107. FMN adenylyltransferase (FMNAT), EC 2.7.7.2
   ATP + FMN + H+ => FAD + Diphosphate  (cytosol)
   Genes: WP_011042018.1

108. FMN reductase (FMNRx), EC 1.5.1.42
   FMN + H+ + NADH => Reduced FMN + NAD+  (cytosol)
   Genes: WP_011041053.1 or WP_011042234.1

109. FMN reductase (FMNRx2), EC 1.5.1.39
   FMN + H+ + NADPH => Reduced FMN + NADP+  (cytosol)
   Genes: WP_011041053.1 or (WP_011045484.1 and WP_011045485.1)

110. 2,3-dihydroxybenzoylserine hydrolase (DHBSH)
   2,3-dihydroxybenzoylserine + H2O => 2,3-Dihydroxybenzoate + L-Serine  (cytosol)

111. 2,3-dihydroxybenzoate adenylate synthase (DHBS), EC 2.7.7.58
   2,3-Dihydroxybenzoate + ATP + H+ => (2,3-Dihydroxybenzoyl)adenylate + Diphosphate  (cytosol)

112. Enterochelin synthase (ENTCS_1)
   3 (2,3-Dihydroxybenzoyl)adenylate + 3 L-seryl-AMP => 6 AMP + Enterochelin + 6 H+  (cytosol)

113. (L-seryl)adenylate synthase (SERASr)
   ATP + H+ + L-Serine <=> Diphosphate + L-seryl-AMP  (cytosol)
   Genes: WP_011043577.1

114. Erythrose 4-phosphate dehydrogenase (E4PD), EC 1.2.1.72
   D-Erythrose 4-phosphate + H2O + NAD+ <=> 4-Phospho-D-erythronate + 2 H+ + NADH  (cytosol)
   Genes: WP_011043154.1 or WP_011044117.1 or WP_011044621.1

115. Erythronate 4-phosphate (4per) dehydrogenase (PERD), EC 1.1.1.290
   4-Phospho-D-erythronate + NAD+ <=> H+ + NADH + 2-Oxo-3-hydroxy-4-phosphobutanoate  (cytosol)
   Genes: WP_011044555.1

116. FAD reductase (FADRx), EC 1.5.1.45
   FAD + H+ + NADH => FADH2 + NAD+  (cytosol)
   Genes: WP_011041053.1

117. FAD reductase (FADRx2), EC 1.5.1.45
   FAD + H+ + NADPH => FADH2 + NADP+  (cytosol)
   Genes: WP_011045484.1 and WP_011045485.1

118. Fe(III) reduction (FE3Ri)
   FADH2 + 2 Fe3+ => FAD + 2 Fe2+ + 2 H+  (cytosol)
   Genes: WP_011041053.1

119. GDP diphosphokinase (GDPDPK), EC 2.7.6.5
   ATP + GDP => AMP + H+ + Guanosine 3',5'-bis(diphosphate)  (cytosol)
   Genes: WP_011044851.1 or WP_011045692.1

120. Guanosine-3',5'-bis(diphosphate) 3'-diphosphatase (PPGPPDP), EC 3.1.7.2
   H2O + Guanosine 3',5'-bis(diphosphate) => GDP + Diphosphate  (cytosol)
   Genes: WP_011045692.1

121. Glutathione hydralase (periplasmic) (GTHRDHpp), EC 3.4.19, 3.4.19.13
   Reduced glutathione + H2O => Cys-Gly + L-Glutamate  (periplasm)
   Genes: WP_011045650.1

122. GTP cyclohydrolase I (GTPCI), EC 3.5.4.16
   GTP + H2O => 2-Amino-4-hydroxy-6-(erythro-1,2,3-trihydroxypropyl)dihydropteridine triphosphate + Formate + H+  (cytosol)
   Genes: WP_011043279.1 or WP_011045227.1

123. Dihydroneopterin triphosphate pyrophosphatase (DNTPPA), EC 3.6.1.67
   2-Amino-4-hydroxy-6-(erythro-1,2,3-trihydroxypropyl)dihydropteridine triphosphate + H2O => Dihydroneopterin monophosphate + H+ + Diphosphate  (cytosol)
   Genes: WP_011042814.1 or WP_011044379.1 or WP_011045182.1 or WP_041737199.1

124. Dihydroneopterin monophosphate dephosphorylase (DNMPPA), EC 3.6.1.-
   Dihydroneopterin monophosphate + H2O => Dihydroneopterin + Phosphate  (cytosol)
   Genes: WP_011042814.1 or WP_011044379.1 or WP_041737199.1

125. Dihydroneopterin aldolase reversible (DHNPA2r), EC 4.1.2.25
   Dihydroneopterin <=> 6-hydroxymethyl dihydropterin + Glycolaldehyde  (cytosol)
   Genes: WP_011043484.1 or WP_011045070.1

126. 6-hydroxymethyl-dihydropterin pyrophosphokinase (HPPK2), EC 2.7.6.3
   6-hydroxymethyl dihydropterin + ATP => 6-hydroxymethyl-dihydropterin pyrophosphate + AMP + H+  (cytosol)
   Genes: WP_011045042.1 or WP_011045071.1

127. GTP cyclohydrolase II (25drapp) (GTPCII2), EC 3.5.4.25
   GTP + 3 H2O => 2,5-Diamino-6-(ribosylamino)-4-(3H)-pyrimidinone 5'-phosphate + Formate + 2 H+ + Diphosphate  (cytosol)
   Genes: WP_011044797.1

128. Diaminohydroxyphosphoribosylaminopryrimidine deaminase (25drapp) (DHPPDA2), EC 3.5.4.26
   2,5-Diamino-6-(ribosylamino)-4-(3H)-pyrimidinone 5'-phosphate + H+ + H2O => 5-Amino-6-(5'-phosphoribosylamino)uracil + Ammonium  (cytosol)
   Genes: WP_049757725.1

129. 5-amino-6-(5-phosphoribosylamino)uracil reductase (APRAUR), EC 1.1.1.193
   5-Amino-6-(5'-phosphoribosylamino)uracil + H+ + NADPH => 5-Amino-6-(5'-phosphoribitylamino)uracil + NADP+  (cytosol)
   Genes: WP_049757725.1

130. Pyrimidine phosphatase (PMDPHT), EC 3.1.3.-
   5-Amino-6-(5'-phosphoribitylamino)uracil + H2O => 4-(1-D-Ribitylamino)-5-aminouracil + Phosphate  (cytosol)
   Genes: WP_011041955.1

131. GTP diphosphokinase (GTPDPK), EC 2.7.6.5
   ATP + GTP => AMP + Guanosine 3'-diphosphate 5'-triphosphate + H+  (cytosol)
   Genes: WP_011044851.1

132. Guanosine 3'-diphosphate 5'-triphosphate 3'-diphosphatase (GDPTPDP), EC 3.1.7.2
   Guanosine 3'-diphosphate 5'-triphosphate + H2O => GTP + Diphosphate  (cytosol)
   Genes: WP_011045692.1

133. Guanosine-5'-triphosphate,3'-diphosphate diphosphatase (GTPDPDP), EC 3.6.1.40
   Guanosine 3'-diphosphate 5'-triphosphate + H2O => H+ + Phosphate + Guanosine 3',5'-bis(diphosphate)  (cytosol)
   Genes: WP_011041048.1

134. Hydroxymethylpyrimidine kinase (ATP) (HMPK1), EC 2.7.1.49
   4-Amino-5-hydroxymethyl-2-methylpyrimidine + ATP => 4-Amino-2-methyl-5-phosphomethylpyrimidine + ADP + H+  (cytosol)
   Genes: WP_011044228.1

135. Lipoyl(octanoyl) transferase (LIPOCT)
   H+ + Octanoyl-ACP (n-C8:0ACP) => Acyl carrier protein + Octanoate (protein bound)  (cytosol)
   Genes: WP_011042542.1

136. 3-methyl-2-oxobutanoate hydroxymethyltransferase (MOHMT), EC 2.1.2.11
   3-Methyl-2-oxobutanoate + H2O + 5,10-Methylenetetrahydrofolate => 2-Dehydropantoate + 5,6,7,8-Tetrahydrofolate  (cytosol)
   Genes: WP_011045043.1

137. 2-dehydropantoate 2-reductase (DPR), EC 1.1.1.169
   2-Dehydropantoate + H+ + NADPH => NADP+ + (R)-Pantoate  (cytosol)
   Genes: WP_011045558.1 or WP_041736680.1

138. NAD diphosphatase (NADDP), EC 3.6.1.9
   H2O + NAD+ => AMP + 2 H+ + NMN  (cytosol)
   Genes: WP_011044226.1 or WP_011044349.1

139. Nicotinamide-nucleotide adenylyltransferase (NMNAT), EC 2.7.7.18
   ATP + H+ + NMN => NAD+ + Diphosphate  (cytosol)
   Genes: WP_011042550.1

140. NAD kinase (NADK), EC 2.7.1.23
   ATP + NAD+ => ADP + H+ + NADP+  (cytosol)
   Genes: WP_011044573.1

141. NAD synthase (nh3) (NADS1), EC 6.3.1.5
   ATP + Deamino-NAD+ + Ammonium => AMP + H+ + NAD+ + Diphosphate  (cytosol)
   Genes: WP_011044662.1

142. Nmn hydrolysis (NMNR), EC 3.1.3.5
   H2O + NMN => Phosphate + N Ribosylnicotinamide C11H15N2O5  (extracellular space)
   Genes: WP_011043725.1 or WP_011045485.1

143. Nicotinamidase (NNAM), EC 3.5.1.19
   H2O + Nicotinamide => Nicotinate + Ammonium  (cytosol)
   Genes: WP_011041620.1 or WP_011042448.1

144. Naphthoate synthase (NPHS), EC 4.1.3.36
   O-Succinylbenzoyl-CoA => CoA + 1,4-Dihydroxy-2-naphthoate  (cytosol)
   Genes: WP_011044389.1

145. Pyridoxal kinase (PYDXK), EC 2.7.1.35
   ATP + Pyridoxal => ADP + H+ + Pyridoxal 5'-phosphate  (cytosol)

Genes: WP_081428731.1, WP_011045021.1, WP_011045020.1, WP_011045468.1, WP_011043114.1, WP_011043115.1, WP_011041488.1, WP_011044368.1, WP_011041578.1, WP_011041167.1, WP_011045104.1, WP_011041124.1, WP_049757725.1, WP_011041850.1, WP_011044866.1, WP_011045360.1, WP_041737660.1, WP_011041985.1, WP_011042001.1, WP_011044316.1, WP_041736524.1, WP_011045361.1, WP_011045364.1, WP_085961208.1, WP_011043234.1, WP_011044422.1, WP_011045542.1, WP_011041582.1, WP_011042648.1, WP_011045234.1, WP_011044550.1, WP_011043484.1, WP_011045070.1, WP_011044211.1, WP_011041927.1, WP_011042048.1, WP_011043149.1, WP_011042814.1, WP_011044379.1, WP_041737199.1, WP_011045182.1, WP_011043544.1, WP_011045179.1, WP_011045558.1, WP_041736680.1, WP_011042395.1, WP_011041926.1, WP_011043154.1, WP_011044117.1, WP_011044621.1, WP_011041053.1, WP_011045484.1, WP_011045485.1, WP_011041666.1, WP_011041882.1, WP_011042018.1, WP_011042234.1, WP_011042175.1, WP_011044347.1, WP_011045357.1, WP_011044851.1, WP_011045692.1, WP_011044814.1, WP_011044314.1, WP_011043999.1, WP_011045038.1, WP_011045703.1, WP_011045650.1, WP_011042090.1, WP_011043279.1, WP_011045227.1, WP_011044797.1, WP_011041048.1, WP_011041001.1, WP_011041103.1, WP_011040949.1, WP_011044228.1, WP_011045042.1, WP_011045071.1, WP_011041969.1, WP_011041970.1, WP_011040950.1, WP_011041971.1, WP_011041687.1, WP_011042542.1, WP_011042541.1, WP_011044983.1, WP_011042412.1, WP_011044832.1, WP_011041911.1, WP_011041910.1, WP_011045365.1, WP_011045043.1, WP_011045363.1, WP_011045366.1, WP_011043031.1, WP_011044226.1, WP_011044349.1, WP_011044573.1, WP_011044662.1, WP_011042550.1, WP_011043725.1, WP_011041620.1, WP_011042448.1, WP_011045532.1, WP_011044389.1, WP_011045242.1, WP_011043146.1, WP_041736529.1, WP_011041169.1, WP_011045044.1, WP_011041891.1, WP_011044855.1, WP_011045254.1, WP_011044555.1, WP_011041955.1, WP_011045469.1, WP_011041044.1, WP_011041057.1, WP_011044311.1, WP_085961210.1, WP_085961184.1, WP_011042566.1, WP_011042367.1, WP_011041581.1, WP_011043577.1, WP_011041668.1, WP_011044959.1, WP_011041127.1, WP_011042369.1, WP_011041932.1, WP_011041128.1, WP_011042393.1, WP_011040947.1, WP_011040948.1, WP_011041309.1